beta-Alanine metabolism - Sphingopyxis sp. J-6
KEGG pathway spjj00410
Organism: Sphingopyxis sp. J-6 (Prokaryotes > Bacteria > Alphaproteobacteria > Sphingopyxis)
Projected from a reference pathway through KEGG orthologs, so not all of it need apply to this organism.
Class: Metabolism > Metabolism of other amino acids

[Reactions]
- Propenoyl-CoA <=> 3-Hydroxypropionyl-CoA. 3-Hydroxypropionyl-CoA <=> Propenoyl-CoA + H2O (R03045, EC 4.2.1.17). Catalysed by enoyl-CoA hydratase: V6U71_19210.
- 3-Oxopropanoate => Acetyl-CoA. 3-Oxopropanoate + CoA + NAD+ <=> Acetyl-CoA + CO2 + NADH + H+ (R00705, EC 1.2.1.18, 1.2.1.27). Catalysed by malonate-semialdehyde dehydrogenase (acetylating) / methylmalonate-semialdehyde dehydrogenase: V6U71_19245.
- 3-Oxopropanoate => Acetyl-CoA. 3-Oxopropanoate + CoA + NADP+ <=> Acetyl-CoA + CO2 + NADPH + H+ (R00706, EC 1.2.1.18). Catalysed by malonate-semialdehyde dehydrogenase (acetylating) / methylmalonate-semialdehyde dehydrogenase: V6U71_19245.
- 3-Oxopropanoate <=> beta-Alanine. L-Alanine + 3-Oxopropanoate <=> Pyruvate + beta-Alanine (R00907, EC 2.6.1.18). Catalysed by beta-alanine--pyruvate transaminase: V6U71_16175.
- beta-Alanine => Pantothenate. ATP + (R)-Pantoate + beta-Alanine <=> AMP + Diphosphate + Pantothenate (R02473, EC 6.3.2.1). Catalysed by pantoate--beta-alanine ligase: panC (V6U71_20390).
- 3-Aminopropanal => beta-Alanine. 3-Aminopropanal + NAD+ + H2O <=> beta-Alanine + NADH + H+ (R00904, EC 1.2.1.3). Catalysed by aldehyde dehydrogenase (NAD+): V6U71_07460, V6U71_09270, V6U71_09430, V6U71_16750.
- 4-Aminobutyraldehyde => 4-Aminobutanoate. 4-Aminobutyraldehyde + NAD+ + H2O <=> 4-Aminobutanoate + NADH + H+ (R02549, EC 1.2.1.3). Catalysed by aldehyde dehydrogenase (NAD+): V6U71_07460, V6U71_09270, V6U71_09430, V6U71_16750.
